Pathway: Fatty acid biosynthesis - Temperatibacter marinus
KEGG pathway tmk00061
Organism: Temperatibacter marinus (Prokaryotes > Bacteria > Alphaproteobacteria > Temperatibacter)
Projected from a reference pathway through KEGG orthologs, so not all of it need apply to this organism.
Class: Metabolism > Lipid metabolism

Fatty acid biosynthesis, initiation (module M00082, partly present)
1. Acetyl-CoA <=> Malonyl-CoA. ATP + Acetyl-CoA + HCO3- <=> ADP + Orthophosphate + Malonyl-CoA (R00742, EC 6.4.1.2). Catalysed by acetyl-CoA carboxylase, biotin carboxylase subunit: accC (QGN29_12100); acetyl-CoA carboxylase carboxyl transferase subunit alpha: QGN29_06160; acetyl-CoA carboxylase carboxyl transferase subunit beta: accD (QGN29_06070); acetyl-CoA carboxylase biotin carboxyl carrier protein: accB (QGN29_12095).
2. Malonyl-CoA => Malonyl-[acyl-carrier protein]. Malonyl-CoA + Acyl-carrier protein <=> CoA + Malonyl-[acyl-carrier protein] (R01626, EC 2.3.1.39). Catalysed by [acyl-carrier-protein] S-malonyltransferase: fabD (QGN29_12410).
3. From the substrate of step 1: Acetyl-CoA => Acetyl-[acyl-carrier protein]. Reaction R01624. No gene is listed for this step.
4. Acetyl-[acyl-carrier protein] + Malonyl-[acyl-carrier protein] => Acetoacetyl-[acp]. Acetyl-[acyl-carrier protein] + Malonyl-[acyl-carrier protein] <=> Acetoacetyl-[acp] + CO2 + Acyl-carrier protein (R04355, EC 2.3.1.179). Catalysed by 3-oxoacyl-[acyl-carrier-protein] synthase II: fabF (QGN29_12395).

Further reactions
Acetoacetyl-[acp] <=> (3R)-3-Hydroxybutanoyl-[acyl-carrier protein]. (3R)-3-Hydroxybutanoyl-[acyl-carrier protein] + NADP+ <=> Acetoacetyl-[acp] + NADPH + H+ (R04533, EC 1.1.1.100). Catalysed by 3-oxoacyl-[acyl-carrier protein] reductase: QGN29_05710, QGN29_05810, QGN29_12150, fabG (QGN29_12405).
But-2-enoyl-[acyl-carrier protein] <=> Butyryl-[acp]. Butyryl-[acp] + NAD+ <=> But-2-enoyl-[acyl-carrier protein] + NADH + H+ (R04429, EC 1.3.1.9). Catalysed by enoyl-[acyl-carrier protein] reductase I: QGN29_10325; enoyl-[acyl-carrier protein] reductase II: QGN29_07340.
But-2-enoyl-[acyl-carrier protein] <=> Butyryl-[acp]. Butyryl-[acp] + NADP+ <=> But-2-enoyl-[acyl-carrier protein] + NADPH + H+ (R04430, EC 1.3.1.10). Catalysed by enoyl-[acyl-carrier protein] reductase I: QGN29_10325.
Butyryl-[acp] + Malonyl-[acyl-carrier protein] => 3-Oxohexanoyl-[acp]. Butyryl-[acp] + Malonyl-[acyl-carrier protein] <=> 3-Oxohexanoyl-[acp] + CO2 + Acyl-carrier protein (R04952, EC 2.3.1.179). Catalysed by 3-oxoacyl-[acyl-carrier-protein] synthase II: fabF.
3-Oxohexanoyl-[acp] <=> (3R)-3-Hydroxyhexanoyl-[acyl-carrier protein]. (3R)-3-Hydroxyhexanoyl-[acyl-carrier protein] + NADP+ <=> 3-Oxohexanoyl-[acp] + NADPH + H+ (R04953, EC 1.1.1.100). Catalysed by 3-oxoacyl-[acyl-carrier protein] reductase: QGN29_05710, QGN29_05810, QGN29_12150, fabG.
trans-Hex-2-enoyl-[acp] <=> Hexanoyl-[acp]. Hexanoyl-[acp] + NAD+ <=> trans-Hex-2-enoyl-[acp] + NADH + H+ (R04955, EC 1.3.1.9). Catalysed by enoyl-[acyl-carrier protein] reductase I: QGN29_10325; enoyl-[acyl-carrier protein] reductase II: QGN29_07340.
trans-Hex-2-enoyl-[acp] <=> Hexanoyl-[acp]. Hexanoyl-[acp] + NADP+ <=> trans-Hex-2-enoyl-[acp] + NADPH + H+ (R04956, EC 1.3.1.10). Catalysed by enoyl-[acyl-carrier protein] reductase I: QGN29_10325.
Hexanoyl-[acp] + Malonyl-[acyl-carrier protein] => 3-Oxooctanoyl-[acp]. Hexanoyl-[acp] + Malonyl-[acyl-carrier protein] <=> 3-Oxooctanoyl-[acp] + CO2 + Acyl-carrier protein (R04957, EC 2.3.1.179). Catalysed by 3-oxoacyl-[acyl-carrier-protein] synthase II: fabF.
3-Oxooctanoyl-[acp] <=> (3R)-3-Hydroxyoctanoyl-[acyl-carrier protein]. (3R)-3-Hydroxyoctanoyl-[acyl-carrier protein] + NADP+ <=> 3-Oxooctanoyl-[acp] + NADPH + H+ (R04536, EC 1.1.1.100). Catalysed by 3-oxoacyl-[acyl-carrier protein] reductase: QGN29_05710, QGN29_05810, QGN29_12150, fabG.
trans-Oct-2-enoyl-[acp] <=> Octanoyl-[acp]. Octanoyl-[acp] + NAD+ <=> trans-Oct-2-enoyl-[acp] + NADH + H+ (R04958, EC 1.3.1.9). Catalysed by enoyl-[acyl-carrier protein] reductase I: QGN29_10325; enoyl-[acyl-carrier protein] reductase II: QGN29_07340.
trans-Oct-2-enoyl-[acp] <=> Octanoyl-[acp]. Octanoyl-[acp] + NADP+ <=> trans-Oct-2-enoyl-[acp] + NADPH + H+ (R04959, EC 1.3.1.10). Catalysed by enoyl-[acyl-carrier protein] reductase I: QGN29_10325.
Octanoyl-[acp] + Malonyl-[acyl-carrier protein] => 3-Oxodecanoyl-[acp]. Octanoyl-[acp] + Malonyl-[acyl-carrier protein] <=> 3-Oxodecanoyl-[acp] + CO2 + Acyl-carrier protein (R04960, EC 2.3.1.179). Catalysed by 3-oxoacyl-[acyl-carrier-protein] synthase II: fabF.
3-Oxodecanoyl-[acp] <=> (3R)-3-Hydroxydecanoyl-[acyl-carrier protein]. (3R)-3-Hydroxydecanoyl-[acyl-carrier protein] + NADP+ <=> 3-Oxodecanoyl-[acp] + NADPH (R04534, EC 1.1.1.100). Catalysed by 3-oxoacyl-[acyl-carrier protein] reductase: QGN29_05710, QGN29_05810, QGN29_12150, fabG.
trans-Dec-2-enoyl-[acp] <=> Decanoyl-[acp]. Decanoyl-[acp] + NAD+ <=> trans-Dec-2-enoyl-[acp] + NADH + H+ (R04961, EC 1.3.1.9). Catalysed by enoyl-[acyl-carrier protein] reductase I: QGN29_10325; enoyl-[acyl-carrier protein] reductase II: QGN29_07340.
trans-Dec-2-enoyl-[acp] <=> Decanoyl-[acp]. Decanoyl-[acp] + NADP+ <=> trans-Dec-2-enoyl-[acp] + NADPH + H+ (R04962, EC 1.3.1.10). Catalysed by enoyl-[acyl-carrier protein] reductase I: QGN29_10325.
Decanoyl-[acp] + Malonyl-[acyl-carrier protein] => 3-Oxododecanoyl-[acp]. Decanoyl-[acp] + Malonyl-[acyl-carrier protein] <=> 3-Oxododecanoyl-[acp] + CO2 + Acyl-carrier protein (R04963, EC 2.3.1.179). Catalysed by 3-oxoacyl-[acyl-carrier-protein] synthase II: fabF.
3-Oxododecanoyl-[acp] <=> (3R)-3-Hydroxydodecanoyl-[acyl-carrier protein]. (3R)-3-Hydroxydodecanoyl-[acyl-carrier protein] + NADP+ <=> 3-Oxododecanoyl-[acp] + NADPH + H+ (R04964, EC 1.1.1.100). Catalysed by 3-oxoacyl-[acyl-carrier protein] reductase: QGN29_05710, QGN29_05810, QGN29_12150, fabG.
trans-Dodec-2-enoyl-[acp] <=> Dodecanoyl-[acyl-carrier protein]. Dodecanoyl-[acyl-carrier protein] + NAD+ <=> trans-Dodec-2-enoyl-[acp] + NADH + H+ (R04724, EC 1.3.1.9). Catalysed by enoyl-[acyl-carrier protein] reductase I: QGN29_10325; enoyl-[acyl-carrier protein] reductase II: QGN29_07340.
trans-Dodec-2-enoyl-[acp] <=> Dodecanoyl-[acyl-carrier protein]. Dodecanoyl-[acyl-carrier protein] + NADP+ <=> trans-Dodec-2-enoyl-[acp] + NADPH + H+ (R04725, EC 1.3.1.10). Catalysed by enoyl-[acyl-carrier protein] reductase I: QGN29_10325.
Dodecanoyl-[acyl-carrier protein] + Malonyl-[acyl-carrier protein] => 3-Oxotetradecanoyl-[acp]. Dodecanoyl-[acyl-carrier protein] + Malonyl-[acyl-carrier protein] <=> 3-Oxotetradecanoyl-[acp] + CO2 + Acyl-carrier protein (R04726, EC 2.3.1.179). Catalysed by 3-oxoacyl-[acyl-carrier-protein] synthase II: fabF.
3-Oxotetradecanoyl-[acp] <=> (3R)-3-Hydroxytetradecanoyl-[acyl-carrier protein]. (3R)-3-Hydroxytetradecanoyl-[acyl-carrier protein] + NADP+ <=> 3-Oxotetradecanoyl-[acp] + NADPH + H+ (R04566, EC 1.1.1.100). Catalysed by 3-oxoacyl-[acyl-carrier protein] reductase: QGN29_05710, QGN29_05810, QGN29_12150, fabG.
trans-Tetradec-2-enoyl-[acp] <=> Tetradecanoyl-[acp]. Tetradecanoyl-[acp] + NAD+ <=> trans-Tetradec-2-enoyl-[acp] + NADH + H+ (R04966, EC 1.3.1.9). Catalysed by enoyl-[acyl-carrier protein] reductase I: QGN29_10325; enoyl-[acyl-carrier protein] reductase II: QGN29_07340.
trans-Tetradec-2-enoyl-[acp] <=> Tetradecanoyl-[acp]. Tetradecanoyl-[acp] + NADP+ <=> trans-Tetradec-2-enoyl-[acp] + NADPH + H+ (R04967, EC 1.3.1.10). Catalysed by enoyl-[acyl-carrier protein] reductase I: QGN29_10325.
Tetradecanoyl-[acp] + Malonyl-[acyl-carrier protein] => 3-Oxohexadecanoyl-[acp]. Tetradecanoyl-[acp] + Malonyl-[acyl-carrier protein] <=> 3-Oxohexadecanoyl-[acp] + CO2 + Acyl-carrier protein (R04968, EC 2.3.1.179). Catalysed by 3-oxoacyl-[acyl-carrier-protein] synthase II: fabF.
3-Oxohexadecanoyl-[acp] <=> (3R)-3-Hydroxypalmitoyl-[acyl-carrier protein]. (3R)-3-Hydroxypalmitoyl-[acyl-carrier protein] + NADP+ <=> 3-Oxohexadecanoyl-[acp] + NADPH + H+ (R04543, EC 1.1.1.100). Catalysed by 3-oxoacyl-[acyl-carrier protein] reductase: QGN29_05710, QGN29_05810, QGN29_12150, fabG.
trans-Hexadec-2-enoyl-[acp] <=> Hexadecanoyl-[acp]. Hexadecanoyl-[acp] + NAD+ <=> trans-Hexadec-2-enoyl-[acp] + NADH + H+ (R04969, EC 1.3.1.9). Catalysed by enoyl-[acyl-carrier protein] reductase I: QGN29_10325; enoyl-[acyl-carrier protein] reductase II: QGN29_07340.
trans-Hexadec-2-enoyl-[acp] <=> Hexadecanoyl-[acp]. Hexadecanoyl-[acp] + NADP+ <=> trans-Hexadec-2-enoyl-[acp] + NADPH + H+ (R04970, EC 1.3.1.10). Catalysed by enoyl-[acyl-carrier protein] reductase I: QGN29_10325.
Hexadecanoic acid => Palmitoyl-CoA. ATP + Hexadecanoic acid + CoA <=> AMP + Palmitoyl-CoA + Diphosphate (R01280, EC 6.2.1.3). Catalysed by long-chain-fatty-acid---CoA ligase: QGN29_05485, QGN29_10380.
Acyl-[acyl-carrier protein] + Malonyl-[acyl-carrier protein] => 3-Oxoacyl-[acyl-carrier protein]. Acyl-[acyl-carrier protein] + Malonyl-[acyl-carrier protein] <=> 3-Oxoacyl-[acyl-carrier protein] + CO2 + Acyl-carrier protein (R02768, EC 2.3.1.179). Catalysed by 3-oxoacyl-[acyl-carrier-protein] synthase II: fabF.
3-Oxoacyl-[acyl-carrier protein] <=> (3R)-3-Hydroxyacyl-[acyl-carrier protein]. (3R)-3-Hydroxyacyl-[acyl-carrier protein] + NADP+ <=> 3-Oxoacyl-[acyl-carrier protein] + NADPH + H+ (R02767, EC 1.1.1.100). Catalysed by 3-oxoacyl-[acyl-carrier protein] reductase: QGN29_05710, QGN29_05810, QGN29_12150, fabG.
trans-2,3-Dehydroacyl-[acyl-carrier protein] <=> Acyl-[acyl-carrier protein]. Acyl-[acyl-carrier protein] + NAD+ <=> trans-2,3-Dehydroacyl-[acyl-carrier protein] + NADH + H+ (R01403, EC 1.3.1.9). Catalysed by enoyl-[acyl-carrier protein] reductase I: QGN29_10325; enoyl-[acyl-carrier protein] reductase II: QGN29_07340.
trans-2,3-Dehydroacyl-[acyl-carrier protein] <=> Acyl-[acyl-carrier protein]. Acyl-[acyl-carrier protein] + NADP+ <=> trans-2,3-Dehydroacyl-[acyl-carrier protein] + NADPH + H+ (R01404, EC 1.3.1.10). Catalysed by enoyl-[acyl-carrier protein] reductase I: QGN29_10325.
Hexadecanoyl-[acp] + Malonyl-[acyl-carrier protein] => 3-Oxostearoyl-[acp]. Hexadecanoyl-[acp] + Malonyl-[acyl-carrier protein] <=> 3-Oxostearoyl-[acp] + Acyl-carrier protein + CO2 (R07762, EC 2.3.1.179). Catalysed by 3-oxoacyl-[acyl-carrier-protein] synthase II: fabF.
3-Oxostearoyl-[acp] <=> (3R)-3-Hydroxyoctadecanoyl-[acyl-carrier protein]. 3-Oxostearoyl-[acp] + NADPH + H+ <=> (3R)-3-Hydroxyoctadecanoyl-[acyl-carrier protein] + NADP+ (R07763, EC 1.1.1.100). Catalysed by 3-oxoacyl-[acyl-carrier protein] reductase: QGN29_05710, QGN29_05810, QGN29_12150, fabG.
(2E)-Octadecenoyl-[acp] <=> Octadecanoyl-[acyl-carrier protein]. (2E)-Octadecenoyl-[acp] + NADH + H+ <=> Octadecanoyl-[acyl-carrier protein] + NAD+ (R07765, EC 1.3.1.9). Catalysed by enoyl-[acyl-carrier protein] reductase I: QGN29_10325; enoyl-[acyl-carrier protein] reductase II: QGN29_07340.
Long-chain fatty acid => Long-chain acyl-CoA. ATP + Long-chain fatty acid + CoA <=> AMP + Diphosphate + Long-chain acyl-CoA (R00390, EC 6.2.1.3). Catalysed by long-chain-fatty-acid---CoA ligase: QGN29_05485, QGN29_10380.

Other genes on the map
QGN29_12400: acyl carrier protein [K02078]

Modules complete in this genome
beta-Oxidation, acyl-CoA synthesis (M00086)
